Glycerophospholipid metabolism in Corynebacterium spheniscorum J11 PG 39
Subsystem of EMBL GEMs Corynebacterium spheniscorum J11 PG 39, a genome-scale metabolic model of Corynebacterium spheniscorum J11 PG 39. It holds 64 reactions and 8 genes.
The model file names no subsystems; reactions are grouped by the subsystem or pathway that their identifiers have in BiGG, VMH, KEGG or MetaCyc, so a group may be only a fragment of its pathway.

reaction | equation | compartment | EC | gene rule | PMID
2-acyl-glycerophospho-ethanolamine acyltransferase (n-C12:0) | 2-Acyl-sn-glycero-3-phosphoethanolamine (n-C12:0) + ATP + Dodecanoate (n-C12:0) => AMP + Phosphatidylethanolamine (didodecanoyl, n-C12:0) + Diphosphate | cytosol | - | - | -
2-acyl-glycerophospho-ethanolamine acyltransferase (n-C14:0) | 2-Acyl-sn-glycero-3-phosphoethanolamine (n-C14:0) + ATP + Tetradecanoate (n-C14:0) => AMP + Phosphatidylethanolamine (ditetradecanoyl, n-C14:0) + Diphosphate | cytosol | - | - | -
2-acyl-glycerophospho-ethanolamine acyltransferase (n-C14:1) | 2-Acyl-sn-glycero-3-phosphoethanolamine (n-C14:1) + ATP + Tetradecenoate (n-C14:1) => AMP + Phosphatidylethanolamine (ditetradec-7-enoyl, n-C14:1) + Diphosphate | cytosol | - | - | -
2-acyl-glycerophospho-ethanolamine acyltransferase (n-C16:1) | 2-Acyl-sn-glycero-3-phosphoethanolamine (n-C16:1) + ATP + Hexadecenoate (n-C16:1) => AMP + Phosphatidylethanolamine (dihexadec-9enoyl, n-C16:1) + Diphosphate | cytosol | - | - | -
2-acyl-glycerophospho-ethanolamine acyltransferase (n-C18:0) | 2-Acyl-sn-glycero-3-phosphoethanolamine (n-C18:0) + ATP + Octadecanoate (n-C18:0) => AMP + Phosphatidylethanolamine (dioctadecanoyl, n-C18:0) + Diphosphate | cytosol | 2.3.1.40 | - | -
2-acyl-glycerophospho-glycerol acyltransferase (n-C12:0) | 2-Acyl-sn-glycero-3-phosphoglycerol (n-C12:0) + ATP + Dodecanoate (n-C12:0) => AMP + Phosphatidylglycerol (didodecanoyl, n-C12:0) + Diphosphate | cytosol | - | - | -
2-acyl-glycerophospho-glycerol acyltransferase (n-C14:0) | 2-Acyl-sn-glycero-3-phosphoglycerol (n-C14:0) + ATP + Tetradecanoate (n-C14:0) => AMP + Phosphatidylglycerol (ditetradecanoyl, n-C14:0) + Diphosphate | cytosol | - | - | -
2-acyl-glycerophospho-glycerol acyltransferase (n-C14:1) | 2-Acyl-sn-glycero-3-phosphoglycerol (n-C14:1) + ATP + Tetradecenoate (n-C14:1) => AMP + Phosphatidylglycerol (ditetradec-7-enoyl, n-C14:1) + Diphosphate | cytosol | - | - | -
2-acyl-glycerophospho-glycerol acyltransferase (n-C16:1) | 2-Acyl-sn-glycero-3-phosphoglycerol (n-C16:1) + ATP + Hexadecenoate (n-C16:1) => AMP + Phosphatidylglycerol (dihexadec-9-enoyl, n-C16:1) + Diphosphate | cytosol | - | - | -
2-acyl-glycerophospho-glycerol acyltransferase (n-C18:0) | 2-Acyl-sn-glycero-3-phosphoglycerol (n-C18:0) + ATP + Octadecanoate (n-C18:0) => AMP + Phosphatidylglycerol (dioctadecanoyl, n-C18:0) + Diphosphate | cytosol | - | - | -
2-acyl-glycerophospho-glycerol acyltransferase (n-C18:1) | 2-Acyl-sn-glycero-3-phosphoglycerol (n-C18:1) + ATP + Octadecenoate (n-C18:1) => AMP + Phosphatidylglycerol (dioctadec-11-enoyl, n-C18:1) + Diphosphate | cytosol | - | - | -
Diacylglycerol kinase (n-C12:0) | 1,2-Diacyl-sn-glycerol (didodecanoyl, n-C12:0) + ATP => ADP + H+ + 1,2-didodecanoyl-sn-glycerol 3-phosphate | cytosol | - | - | -
CDP-diacylglycerol synthetase (n-C12:0) | CTP + H+ + 1,2-didodecanoyl-sn-glycerol 3-phosphate => CDP-1,2-didodecanoylglycerol + Diphosphate | cytosol | 2.7.7.41 | WP_092284371.1 | -
CDP-Diacylglycerol pyrophostatase (n-C12:0) | CDP-1,2-didodecanoylglycerol + H2O => CMP + 2 H+ + 1,2-didodecanoyl-sn-glycerol 3-phosphate | cytosol | 3.6.1.26 | - | -
Diacylglycerol kinase (n-C14:0) | 1,2-Diacyl-sn-glycerol (ditetradecanoyl, n-C14:0) + ATP => ADP + H+ + 1,2-ditetradecanoyl-sn-glycerol 3-phosphate | cytosol | - | - | -
CDP-diacylglycerol synthetase (n-C14:0) | CTP + H+ + 1,2-ditetradecanoyl-sn-glycerol 3-phosphate => CDP-1,2-ditetradecanoylglycerol + Diphosphate | cytosol | 2.7.7.41 | WP_092284371.1 | -
CDP-Diacylglycerol pyrophostatase (n-C14:0) | CDP-1,2-ditetradecanoylglycerol + H2O => CMP + 2 H+ + 1,2-ditetradecanoyl-sn-glycerol 3-phosphate | cytosol | 3.6.1.26 | - | -
Diacylglycerol kinase (n-C14:1) | 1,2-Diacyl-sn-glycerol (ditetradec-7-enoyl, n-C14:1) + ATP => ADP + H+ + 1,2-ditetradec-7-enoyl-sn-glycerol 3-phosphate | cytosol | - | - | -
Diacylglycerol kinase (n-C16:1) | 1,2-Diacyl-sn-glycerol (dihexadec-9-enoyl, n-C16:1) + ATP => ADP + H+ + 1,2-dihexadec-9-enoyl-sn-glycerol 3-phosphate | cytosol | - | - | -
CDP-diacylglycerol synthetase (n-C16:1) | CTP + H+ + 1,2-dihexadec-9-enoyl-sn-glycerol 3-phosphate => CDP-1,2-dihexadec-9-enoylglycerol + Diphosphate | cytosol | 2.7.7.41 | WP_092284371.1 | -
CDP-Diacylglycerol pyrophostatase (n-C16:1) | CDP-1,2-dihexadec-9-enoylglycerol + H2O => CMP + 2 H+ + 1,2-dihexadec-9-enoyl-sn-glycerol 3-phosphate | cytosol | 3.6.1.26 | - | -
Diacylglycerol kinase (n-C18:0) | 1,2-Diacyl-sn-glycerol (dioctadecanoyl, n-C18:0) + ATP => ADP + H+ + 1,2-dioctadecanoyl-sn-glycerol 3-phosphate | cytosol | - | - | -
CDP-diacylglycerol synthetase (n-C18:0) | CTP + H+ + 1,2-dioctadecanoyl-sn-glycerol 3-phosphate => CDP-1,2-dioctadecanoylglycerol + Diphosphate | cytosol | 2.7.7.41 | WP_092284371.1 | -
CDP-Diacylglycerol pyrophostatase (n-C18:0) | CDP-1,2-dioctadecanoylglycerol + H2O => CMP + 2 H+ + 1,2-dioctadecanoyl-sn-glycerol 3-phosphate | cytosol | 3.6.1.26 | - | -
Diacylglycerol kinase (n-C18:1) | 1,2-Diacyl-sn-glycerol (dioctadec-11-enoyl, n-C18:1) + ATP => ADP + H+ + 1,2-dioctadec-11-enoyl-sn-glycerol 3-phosphate | cytosol | - | - | -
CDP-diacylglycerol synthetase (n-C18:1) | CTP + H+ + 1,2-dioctadec-11-enoyl-sn-glycerol 3-phosphate => CDP-1,2-dioctadec-11-enoylglycerol + Diphosphate | cytosol | 2.7.7.41 | WP_092284371.1 | -
CDP-Diacylglycerol pyrophostatase (n-C18:1) | CDP-1,2-dioctadec-11-enoylglycerol + H2O => CMP + 2 H+ + 1,2-dioctadec-11-enoyl-sn-glycerol 3-phosphate | cytosol | 3.6.1.26 | - | -
Lysophospholipase L2 (2-acylglycerophosphoethanolamine, n-C16:0) | 2-Acyl-sn-glycero-3-phosphoethanolamine (n-C16:0) + H2O => Sn-Glycero-3-phosphoethanolamine + H+ + Hexadecanoate (n-C16:0) | cytosol | 3.1.1.5 | - | -
Glycerophosphodiester phosphodiesterase (Glycerophosphoethanolamine) | Sn-Glycero-3-phosphoethanolamine + H2O => Ethanolamine + Glycerol 3-phosphate + H+ | cytosol | 3.1.4.46 | WP_092283918.1 or WP_092286869.1 | -
Glycerol-3-phosphate acyltransferase (C16:0) | Glycerol 3-phosphate + Palmitoyl-ACP (n-C16:0ACP) => 1-hexadecanoyl-sn-glycerol 3-phosphate + Acyl carrier protein | cytosol | 2.3.1.15 | - | -
1-hexadecanoyl-sn-glycerol 3-phosphate O-acyltransferase (n-C16:0) | 1-hexadecanoyl-sn-glycerol 3-phosphate + Palmitoyl-ACP (n-C16:0ACP) => Acyl carrier protein + 1,2-dihexadecanoyl-sn-glycerol 3-phosphate | cytosol | 2.3.1.51 | WP_092284635.1 | -
CDP-diacylglycerol synthetase (n-C16:0) | CTP + H+ + 1,2-dihexadecanoyl-sn-glycerol 3-phosphate => CDP-1,2-dihexadecanoylglycerol + Diphosphate | cytosol | 2.7.7.41 | WP_092284371.1 or WP_092284407.1 | -
Phosphatidylglycerol synthase (n-C16:0) | CDP-1,2-dihexadecanoylglycerol + Glycerol 3-phosphate => CMP + H+ + Phosphatidylglycerophosphate (dihexadecanoyl, n-C16:0) | cytosol | 2.7.8.5 | WP_092284324.1 | -
Phosphatidylglycerol phosphate phosphatase (n-C16:0) | H2O + Phosphatidylglycerophosphate (dihexadecanoyl, n-C16:0) => Phosphatidylglycerol (dihexadecanoyl, n-C16:0) + Phosphate | cytosol | 3.1.3.27 | - | -
Phosphatidylserine syntase (n-C16:0) | CDP-1,2-dihexadecanoylglycerol + L-Serine => CMP + H+ + Phosphatidylserine (dihexadecanoyl, n-C16:0) | cytosol | 2.7.8.8 | - | -
Phosphatidylserine decarboxylase (n-C16:0) | H+ + Phosphatidylserine (dihexadecanoyl, n-C16:0) => CO2 + Phosphatidylethanolamine (dihexadecanoyl, n-C16:0) | cytosol | 4.1.1.65 | - | -
Glycerol-3-phosphate dehydrogenase (NAD) | Glycerol 3-phosphate + Nicotinamide adenine dinucleotide <=> Dihydroxyacetone phosphate + H+ + Nicotinamide adenine dinucleotide - reduced | cytosol | 1.1.1.94 | WP_092285176.1 or WP_092286931.1 | -
Lysophospholipase L2 (2-acylglycerophosphoglycerol, n-C16:0) | 2-Acyl-sn-glycero-3-phosphoglycerol (n-C16:0) + H2O => Glycerophosphoglycerol + H+ + Hexadecanoate (n-C16:0) | cytosol | - | - | -
Glycerophosphodiester phosphodiesterase (Glycerophosphoglycerol) | Glycerophosphoglycerol + H2O => Glycerol + Glycerol 3-phosphate + H+ | cytosol | 3.1.4.46 | WP_092283918.1 | -
Phosphatidate phosphatase (periplasmic, n-C12:0) | H2O + 1,2-didodecanoyl-sn-glycerol 3-phosphate => 1,2-Diacyl-sn-glycerol (didodecanoyl, n-C12:0) + Phosphate | periplasm | - | - | -
Phosphatidate phosphatase (periplasmic, n-C14:0) | H2O + 1,2-ditetradecanoyl-sn-glycerol 3-phosphate => 1,2-Diacyl-sn-glycerol (ditetradecanoyl, n-C14:0) + Phosphate | periplasm | - | - | -
Phosphatidate phosphatase (periplasmic, n-C14:1) | H2O + 1,2-ditetradec-7-enoyl-sn-glycerol 3-phosphate => 1,2-Diacyl-sn-glycerol (ditetradec-7-enoyl, n-C14:1) + Phosphate | periplasm | - | - | -
Phosphatidate phosphatase (periplasmic, n-C16:1) | H2O + 1,2-dihexadec-9-enoyl-sn-glycerol 3-phosphate => 1,2-Diacyl-sn-glycerol (dihexadec-9-enoyl, n-C16:1) + Phosphate | periplasm | - | - | -
Phosphatidate phosphatase (periplasmic, n-C18:0) | H2O + 1,2-dioctadecanoyl-sn-glycerol 3-phosphate => 1,2-Diacyl-sn-glycerol (dioctadecanoyl, n-C18:0) + Phosphate | periplasm | - | - | -
Phosphatidate phosphatase (periplasmic, n-C18:1) | H2O + 1,2-dioctadec-11-enoyl-sn-glycerol 3-phosphate => 1,2-Diacyl-sn-glycerol (dioctadec-11-enoyl, n-C18:1) + Phosphate | periplasm | - | - | -
Phospholipase A1 (phosphatidylethanolamine, n-C12:0) (periplasm) | H2O + Phosphatidylethanolamine (didodecanoyl, n-C12:0) => 2-Acyl-sn-glycero-3-phosphoethanolamine (n-C12:0) + Dodecanoate (n-C12:0) + H+ | periplasm | - | - | -
Phospholipase A1 (phosphatidylethanolamine, n-C14:0) (periplasm) | H2O + Phosphatidylethanolamine (ditetradecanoyl, n-C14:0) => 2-Acyl-sn-glycero-3-phosphoethanolamine (n-C14:0) + H+ + Tetradecanoate (n-C14:0) | periplasm | - | - | -
Phospholipase A1 (phosphatidylethanolamine, n-C14:1) (periplasm) | H2O + Phosphatidylethanolamine (ditetradec-7-enoyl, n-C14:1) => 2-Acyl-sn-glycero-3-phosphoethanolamine (n-C14:1) + H+ + Tetradecenoate (n-C14:1) | periplasm | - | - | -
Phospholipase A1 (phosphatidylethanolamine, n-C16:0) (periplasm) | H2O + Phosphatidylethanolamine (dihexadecanoyl, n-C16:0) => 2-Acyl-sn-glycero-3-phosphoethanolamine (n-C16:0) + H+ + Hexadecanoate (n-C16:0) | periplasm | 3.1.1.32 | - | -
Phospholipase A1 (phosphatidylethanolamine, n-C16:1) (periplasm) | H2O + Phosphatidylethanolamine (dihexadec-9enoyl, n-C16:1) => 2-Acyl-sn-glycero-3-phosphoethanolamine (n-C16:1) + H+ + Hexadecenoate (n-C16:1) | periplasm | - | - | -
Phospholipase A1 (phosphatidylethanolamine, n-C18:0) (periplasm) | H2O + Phosphatidylethanolamine (dioctadecanoyl, n-C18:0) => 2-Acyl-sn-glycero-3-phosphoethanolamine (n-C18:0) + H+ + Octadecanoate (n-C18:0) | periplasm | 3.1.1.32 | - | -
Phospholipase A1 (phosphatidylglycerol, n-C12:0) (periplasm) | H2O + Phosphatidylglycerol (didodecanoyl, n-C12:0) => 2-Acyl-sn-glycero-3-phosphoglycerol (n-C12:0) + Dodecanoate (n-C12:0) + H+ | periplasm | - | - | -
Phospholipase A1 (phosphatidylglycerol, n-C14:0) (periplasm) | H2O + Phosphatidylglycerol (ditetradecanoyl, n-C14:0) => 2-Acyl-sn-glycero-3-phosphoglycerol (n-C14:0) + H+ + Tetradecanoate (n-C14:0) | periplasm | - | - | -
Phospholipase A1 (phosphatidylglycerol, n-C14:1) (periplasm) | H2O + Phosphatidylglycerol (ditetradec-7-enoyl, n-C14:1) => 2-Acyl-sn-glycero-3-phosphoglycerol (n-C14:1) + H+ + Tetradecenoate (n-C14:1) | periplasm | - | - | -
Phospholipase A1 (phosphatidylglycerol, n-C16:0) (periplasm) | H2O + Phosphatidylglycerol (dihexadecanoyl, n-C16:0) => 2-Acyl-sn-glycero-3-phosphoglycerol (n-C16:0) + H+ + Hexadecanoate (n-C16:0) | periplasm | - | - | -
Phospholipase A1 (phosphatidylglycerol, n-C16:1) (periplasm) | H2O + Phosphatidylglycerol (dihexadec-9-enoyl, n-C16:1) => 2-Acyl-sn-glycero-3-phosphoglycerol (n-C16:1) + H+ + Hexadecenoate (n-C16:1) | periplasm | - | - | -
Phospholipase A1 (phosphatidylglycerol, n-C18:0) (periplasm) | H2O + Phosphatidylglycerol (dioctadecanoyl, n-C18:0) => 2-Acyl-sn-glycero-3-phosphoglycerol (n-C18:0) + H+ + Octadecanoate (n-C18:0) | periplasm | - | - | -
Phospholipase A1 (phosphatidylglycerol, n-C18:1) (periplasm) | H2O + Phosphatidylglycerol (dioctadec-11-enoyl, n-C18:1) => 2-Acyl-sn-glycero-3-phosphoglycerol (n-C18:1) + H+ + Octadecenoate (n-C18:1) | periplasm | - | - | -
Phospholipase A2 (phosphatidate, n-C16:0) (periplasm) | H2O + 1,2-dihexadecanoyl-sn-glycerol 3-phosphate => 1-hexadecanoyl-sn-glycerol 3-phosphate + H+ + Hexadecanoate (n-C16:0) | periplasm | 3.1.1.4 | - | -
Lysophospholipase L1 (2-acylglycerophosphotidate, n-C16:0) (periplasm) | 1-hexadecanoyl-sn-glycerol 3-phosphate + H2O => Glycerol 3-phosphate + H+ + Hexadecanoate (n-C16:0) | periplasm | 3.1.1.5 | - | -
CDP-Diacylglycerol pyrophostatase (C16:0, C19:0) | H2O + Cdp diacylglycerol (C16:0, C19:0) => CMP + 2 H+ + 1,2-sn-glycerol 3-phosphate | cytosol | - | - | -
CDP-diacylglycerol synthetase (C16:0, C19:0) | CTP + H+ + 1,2-sn-glycerol 3-phosphate => Diphosphate + Cdp diacylglycerol (C16:0, C19:0) | cytosol | - | WP_092284407.1 | -
CDAPPA190 | H2O + Cdp diacylglycerol (C19:0, C19:0) => CMP + 2 H+ + 1,2-sn-glycerol 3-phosphate | cytosol | - | - | -
DASYN190190 | CTP + H+ + 1,2-sn-glycerol 3-phosphate => Diphosphate + Cdp diacylglycerol (C19:0, C19:0) | cytosol | - | WP_092284407.1 | -

Genes: WP_092284635.1, WP_092284371.1, WP_092284407.1, WP_092285176.1, WP_092286931.1, WP_092283918.1, WP_092286869.1, WP_092284324.1